MapMan bin: Protein translocation > chloroplast > inner envelope TIC translocation system > regulatory factor (Tic22)
Species: Zoysia japonica ssp. nagirizaki
Database: MapMan bin assignment (PLAZA 5.0)
Identifier: 23.1.3.6
Parent bin: Protein translocation > chloroplast > inner envelope TIC translocation system

Genes assigned to this bin (3):
- Zjn_sc00004.1.g00420.1.am.mkhc
- Zjn_sc00001.1.g12930.1.am.mkhc
- Zjn_sc00001.1.g12910.1.am.mk
